EMBL GEMs Cedecea neteri SSMD04: Reactions with no subsystem
Organism: Cedecea neteri SSMD04
14 reactions and 15 genes.

reaction | equation | compartment | EC | gene rule | PMID
FLDR: Flavodoxin reductase (NADPH) | H+ + NADPH + Flavodoxin (oxidized) - obsolete => NADP+ + Flavodoxin (reduced) - obsolete | cytosol | 1.19.1.1, 1.19.1. | (WP_038476145.1 and WP_038477528.1) or (WP_038477066.1 and WP_038479157.1) or (WP_038477066.1 and WP_081948222.1) or (WP_038477528.1 and WP_038479148.1) | -
GRXR: Glutaredoxin reductase | Glutaredoxin (oxidized) + 2 Reduced glutathione => Glutaredoxin (reduced) + Oxidized glutathione | cytosol | 1.8.4.2 | WP_008456474.1 or WP_008457480.1 or WP_038474203.1 | -
SCYSSL_1: SCYSSL | 2 Reduced glutathione + S-Sulfo-L-cysteine <=> L-Cysteine + Oxidized glutathione + H+ + Sulfite | cytosol | - | - | -
Growth: Biomass reaction | 0.000215957 10-Formyltetrahydrofolate + 0.497466 L-Alanine + 0.000215957 S-Adenosyl-L-methionine + 0.286451 L-Arginine + 0.233442 L-Asparagine + 0.233442 L-Aspartate + 52.4155 ATP + 0.00504062 Calcium + 0.00504062 Chloride + 0.000557809 CoA + 9.68419e-05 Co2+ + 0.129292 CTP + 0.000686609 Cu2+ + 0.0886878 L-Cysteine + 0.0253397 DATP + 0.0261638 DCTP + 0.0261638 DGTP + 0.0253397 DTTP + 0.000215957 FAD + 0.00650293 Fe2+ + 0.00756142 Fe3+ + 0.254849 L-Glutamine + 0.254849 L-Glutamate + 0.59329 Glycine + 0.208303 GTP + 47.0666 H2O + 0.0917461 L-Histidine + 0.281354 L-Isoleucine + 0.189029 Potassium + 0.436303 L-Leucine + 0.332324 L-Lysine + 0.148832 L-Methionine + 0.00840103 Magnesium + 0.000215957 5,10-Methylenetetrahydrofolate + 0.000669178 Mn2+ + 9.68419e-05 Menaquinol 8 + 0.00177318 NAD+ + 0.000432883 NADP+ + 0.179414 L-Phenylalanine + 0.214074 L-Proline + 0.000215957 Pyridoxal 5'-phosphate + 0.000215957 Riboflavin + 0.208977 L-Serine + 0.004201 Sulfate + 0.000215957 5,6,7,8-Tetrahydrofolate + 0.000215957 Thiamine diphosphate + 0.245675 L-Threonine + 0.0550478 L-Tryptophan + 0.133541 L-Tyrosine + 0.0968419 Undecaprenyl-diphospho-N-acetylmuramoyl-(N-acetylglucosamine)-L-ala-D-glu-meso-2,6-diaminopimeloyl-D-ala-D-ala + 0.139553 UTP + 0.409798 L-Valine + 0.000330231 Zinc => 52.2462 ADP + 52.2462 H+ + 52.242 Phosphate + 0.749462 Diphosphate | cytosol | - | - | -
KARA1i: Acetohydroxy acid isomeroreductase | (S)-2-Acetolactate + H+ + NADPH => (R)-2,3-Dihydroxy-3-methylbutanoate + NADP+ | cytosol | 1.1.1.86 | WP_038476954.1 | -
KAT2: 3-ketoacyl-CoA thiolase | 3-Oxohexanoyl-CoA + CoA => Acetyl-CoA + Butanoyl-CoA | cytosol | 2.3.1.9 | WP_038476813.1 or WP_038480709.1 | -
KAT3: 3-ketoacyl-CoA thiolase | 3-Oxooctanoyl-CoA + CoA => Acetyl-CoA + Hexanoyl-CoA (n-C6:0CoA) | cytosol | 2.3.1.9 | WP_038476813.1 or WP_038480709.1 | -
KAT4: 3-ketoacyl-CoA thiolase | 3-Oxodecanoyl-CoA + CoA => Acetyl-CoA + Octanoyl-CoA (n-C8:0CoA) | cytosol | 2.3.1.9 | WP_038476813.1 or WP_038480709.1 | -
KAT5: 3-ketoacyl-CoA thiolase | 3-Oxododecanoyl-CoA + CoA => Acetyl-CoA + Decanoyl-CoA (n-C10:0CoA) | cytosol | 2.3.1.9 | WP_038476813.1 or WP_038480709.1 | -
KAT6: 3-ketoacyl-CoA thiolase | 3-Oxotetradecanoyl-CoA + CoA => Acetyl-CoA + Dodecanoyl-CoA (n-C12:0CoA) | cytosol | 2.3.1.9 | WP_038476813.1 or WP_038480709.1 | -
KAT7: 3-ketoacyl-CoA thiolase | 3-Oxohexadecanoyl-CoA + CoA => Acetyl-CoA + Tetradecanoyl-CoA (n-C14:0CoA) | cytosol | 2.3.1.9 | WP_038476813.1 or WP_038480709.1 | -
PGM_1: Phosphoglycerate mutase | 3-Phospho-D-glycerate <=> D-Glycerate 2-phosphate | cytosol | 5.4.2.12 | WP_038479609.1 | -
PPTHpp: Phosphonate hydrogenase (periplasm) | H2O + Phosphonate => H2 + Phosphate | periplasm | - | WP_038475166.1 | -
XYLI2i: Xylose isomerase | D-Fructose => D-Glucose | cytosol | 5.3.1.5 | WP_038483060.1 | -

Genes: WP_038476145.1, WP_038477528.1, WP_038477066.1, WP_038479157.1, WP_081948222.1, WP_038479148.1, WP_008456474.1, WP_008457480.1, WP_038474203.1, WP_038476954.1, WP_038476813.1, WP_038480709.1, WP_038479609.1, WP_038475166.1, WP_038483060.1